Organism: Agromyces binzhouensis. Proteins placed by automatic annotation (unreviewed entries).

Member: assimilatory sulfite reductase (ferredoxin) (EC 1.8.7.1). Genes: ESO86_15905 (A0A4Q2JAJ6)
  hydrogen sulfide + 6 oxidized [2Fe-2S]-[ferredoxin] + 3 H2O = sulfite + 6 reduced [2Fe-2S]-[ferredoxin] + 7 H(+) [RHEA:23132]

Pathway: nitrate reduction (assimilation) (nitrogen metabolism) in Agromyces binzhouensis.
